Lysine biosynthesis in Paludisphaera borealis PX4

Genome GCF_001956985.1 (Planctomycetota); 9 of 12 orthologous groups present.

- MetL1, Aspartate kinase (COG0527; EC 2.7.2.4): BSF38_RS15395 (WP_076347030.1, 596 aa)
  L-aspartate + ATP = 4-phospho-L-aspartate + ADP
- Asd, Aspartate-semialdehyde dehydrogenase (COG0136; EC 1.2.1.11): BSF38_RS23715 (WP_076351376.1, 338 aa)
  L-aspartate 4-semialdehyde + phosphate + NADP(+) = 4-phospho-L-aspartate + NADPH + H(+)
- DapA, 4-hydroxy-tetrahydrodipicolinate synthase (COG0329; EC 4.3.3.7): BSF38_RS10645 (WP_076345439.1, 306 aa), BSF38_RS16130 (WP_237170483.1, 356 aa), BSF38_RS26080 (WP_237170613.1, 297 aa), BSF38_RS27275 (WP_076350183.1, 302 aa), BSF38_RS29235 (WP_076351694.1, 303 aa)
  L-aspartate 4-semialdehyde + pyruvate = (2S,4S)-4-hydroxy-2,3,4,5-tetrahydrodipicolinate + H2O + H(+)
- DapB, 4-hydroxy-tetrahydrodipicolinate reductase (COG0289; EC 1.17.1.8): BSF38_RS07905 (WP_076344543.1, 270 aa)
  (1) (S)-2,3,4,5-tetrahydrodipicolinate + NAD(+) + H2O = (2S,4S)-4-hydroxy-2,3,4,5-tetrahydrodipicolinate + NADH + H(+). (2) (S)-2,3,4,5-tetrahydrodipicolinate + NADP(+) + H2O = (2S,4S)-4-hydroxy-2,3,4,5-tetrahydrodipicolinate + NADPH + H(+)
- AbgB, N-acetyldiaminopimelate deacetylase (COG1473; EC 3.5.1.47): BSF38_RS00705 (WP_076343007.1, 399 aa), BSF38_RS27040 (WP_076350146.1, 442 aa)
  N-acetyl-(2S,6S)-2,6-diaminopimelate + H2O = (2S,6S)-2,6-diaminopimelate + acetate
- DapF, Diaminopimelate epimerase (COG0253; EC 5.1.1.7): BSF38_RS23410 (WP_076349528.1, 279 aa)
  (2S,6S)-2,6-diaminopimelate = meso-2,6-diaminopimelate
- LysA, Diaminopimelate decarboxylase (COG0019; EC 4.1.1.20): BSF38_RS15300 (WP_076346998.1, 427 aa)
  meso-2,6-diaminopimelate + H(+) = L-lysine + CO2
- ARO8, 2-aminoadipate aminotransferase (COG1167; EC 2.6.1.39): BSF38_RS06240 (WP_237170763.1, 410 aa)
  L-2-aminoadipate + 2-oxoglutarate = 2-oxoadipate + L-glutamate
- LysX, LysW-2-aminoadipate ligase (COG0189; EC 6.3.2.43): BSF38_RS00835 (WP_076343031.1, 296 aa), BSF38_RS15595 (WP_076347100.1, 283 aa)
  [amino-group carrier protein]-C-terminal-L-glutamate + L-2-aminoadipate + ATP = [amino-group carrier protein]-C-terminal-N-(1,4-dicarboxybutan-1-yl)-L-glutamine + ADP + phosphate + H(+)
Not found in this genome: DapD (COG2171), Lys2b (COG3320), Saccharopine reductase (COG1748)
